Pathway: Lipoic acid metabolism - Azospirillum brasilense Az39
KEGG pathway abq00785
Organism: Azospirillum brasilense Az39 (Prokaryotes > Bacteria > Alphaproteobacteria > Azospirillum)
Genes are placed on KEGG's reference pathway by orthology. The organism may not use every step.
Class: Metabolism > Metabolism of cofactors and vitamins

## Pyruvate oxidation, pyruvate => acetyl-CoA (module M00307, complete in this genome)
1) Pyruvate + Thiamin diphosphate => 2-(alpha-Hydroxyethyl)thiamine diphosphate. Pyruvate + Thiamin diphosphate <=> 2-(alpha-Hydroxyethyl)thiamine diphosphate + CO2 (R00014, EC 1.2.4.1). Catalysed by pyruvate dehydrogenase E1 component subunit alpha: ABAZ39_17565; pyruvate dehydrogenase E1 component subunit beta: ABAZ39_17560; pyruvate dehydrogenase E1 component: ABAZ39_26865.
2) 2-(alpha-Hydroxyethyl)thiamine diphosphate + Enzyme N6-(lipoyl)lysine <=> [Dihydrolipoyllysine-residue acetyltransferase] S-acetyldihydrolipoyllysine + Thiamin diphosphate (R03270, EC 1.2.4.1). Catalysed by pyruvate dehydrogenase E1 component subunit alpha: ABAZ39_17565; pyruvate dehydrogenase E1 component subunit beta: ABAZ39_17560; pyruvate dehydrogenase E1 component: ABAZ39_26865.
3) [Dihydrolipoyllysine-residue acetyltransferase] S-acetyldihydrolipoyllysine => Acetyl-CoA + Enzyme N6-(dihydrolipoyl)lysine. Acetyl-CoA + Enzyme N6-(dihydrolipoyl)lysine <=> CoA + [Dihydrolipoyllysine-residue acetyltransferase] S-acetyldihydrolipoyllysine (R02569, EC 2.3.1.12). Catalysed by pyruvate dehydrogenase E2 component (dihydrolipoyllysine-residue acetyltransferase): ABAZ39_10670, ABAZ39_17555, ABAZ39_29055.
* Alternative to steps 1-3: Pyruvate => Acetyl-CoA. Pyruvate + CoA + NAD+ <=> Acetyl-CoA + CO2 + NADH + H+ (R00209, EC 1.2.1.104). Catalysed by pyruvate dehydrogenase E1 component subunit alpha: ABAZ39_17565; pyruvate dehydrogenase E1 component subunit beta: ABAZ39_17560; pyruvate dehydrogenase E1 component: ABAZ39_26865; dihydrolipoyl dehydrogenase: ABAZ39_02060, ABAZ39_17550; pyruvate dehydrogenase E2 component (dihydrolipoyllysine-residue acetyltransferase): ABAZ39_10670, ABAZ39_17555, ABAZ39_29055.
4) Enzyme N6-(dihydrolipoyl)lysine <=> Enzyme N6-(lipoyl)lysine. Enzyme N6-(dihydrolipoyl)lysine + NAD+ <=> Enzyme N6-(lipoyl)lysine + NADH + H+ (R07618, EC 1.8.1.4). Catalysed by dihydrolipoyl dehydrogenase: ABAZ39_02060, ABAZ39_17550.

## Lipoic acid biosynthesis, plants and bacteria, octanoyl-ACP => dihydrolipoyl-E2/H (module M00881, complete in this genome)
1) Octanoyl-[acp] => [Lipoyl-carrier protein E2]-N6-octanoyl-L-lysine. Octanoyl-[acp] + Lipoyl-carrier protein E2 <=> [Lipoyl-carrier protein E2]-N6-octanoyl-L-lysine + Acyl-carrier protein (R12427, EC 2.3.1.181). Catalysed by lipoyl(octanoyl) transferase: ABAZ39_31110.
2) [Lipoyl-carrier protein E2]-N6-octanoyl-L-lysine => Enzyme N6-(dihydrolipoyl)lysine. [Lipoyl-carrier protein E2]-N6-octanoyl-L-lysine + [Fe-S] cluster scaffold protein carrying a [4Fe-4S]2+ cluster + 2 S-Adenosyl-L-methionine + 2 Reduced [2Fe-2S] ferredoxin + 8 H+ <=> Enzyme N6-(dihydrolipoyl)lysine + [Fe-S] cluster scaffold protein + 2 Hydrogen sulfide + 4 Fe2+ + 2 L-Methionine + 2 5'-Deoxyadenosine + 2 Oxidized [2Fe-2S] ferredoxin (R12423, EC 2.8.1.8). Catalysed by lipoyl synthase: ABAZ39_17545.
3) From the substrate of step 1: Octanoyl-[acp] => [Glycine cleavage system H]-N6-octanoyl-L-lysine. Octanoyl-[acp] + Glycine cleavage system H <=> [Glycine cleavage system H]-N6-octanoyl-L-lysine + Acyl-carrier protein (R12428, EC 2.3.1.181). Catalysed by lipoyl(octanoyl) transferase: ABAZ39_31110.
4) [Glycine cleavage system H]-N6-octanoyl-L-lysine => Dihydrolipoylprotein. [Glycine cleavage system H]-N6-octanoyl-L-lysine + [Fe-S] cluster scaffold protein carrying a [4Fe-4S]2+ cluster + 2 S-Adenosyl-L-methionine + 2 Reduced [2Fe-2S] ferredoxin + 8 H+ <=> Dihydrolipoylprotein + [Fe-S] cluster scaffold protein + 2 Hydrogen sulfide + 4 Fe2+ + 2 L-Methionine + 2 5'-Deoxyadenosine + 2 Oxidized [2Fe-2S] ferredoxin (R12424, EC 2.8.1.8). Catalysed by lipoyl synthase: ABAZ39_17545.

## Glycine cleavage system (module M00621, complete in this genome)
1) Glycine + Lipoylprotein <=> [Protein]-S8-aminomethyldihydrolipoyllysine + CO2 (R03425, EC 1.4.4.2). Catalysed by glycine cleavage system P protein (glycine dehydrogenase) subunit 1: ABAZ39_04645; glycine cleavage system P protein (glycine dehydrogenase) subunit 2: ABAZ39_04650.
2) [Protein]-S8-aminomethyldihydrolipoyllysine + Tetrahydrofolate <=> Dihydrolipoylprotein + 5,10-Methylenetetrahydrofolate + Ammonia (R04125, EC 2.1.2.10). Catalysed by glycine cleavage system T protein (aminomethyltransferase): gcvT (ABAZ39_04635).
3) Dihydrolipoylprotein <=> Lipoylprotein. Dihydrolipoylprotein + NAD+ <=> Lipoylprotein + NADH + H+ (R03815, EC 1.8.1.4). Catalysed by dihydrolipoyl dehydrogenase: ABAZ39_02060, ABAZ39_17550.
4) From the substrate of step 2: Glycine + Tetrahydrofolate => Ammonia + 5,10-Methylenetetrahydrofolate. Glycine + Tetrahydrofolate + NAD+ <=> 5,10-Methylenetetrahydrofolate + Ammonia + CO2 + NADH + H+ (R01221, EC 1.4.1.27). Catalysed by glycine cleavage system P protein (glycine dehydrogenase) subunit 1: ABAZ39_04645; glycine cleavage system P protein (glycine dehydrogenase) subunit 2: ABAZ39_04650; dihydrolipoyl dehydrogenase: ABAZ39_02060, ABAZ39_17550; glycine cleavage system T protein (aminomethyltransferase): gcvT; glycine cleavage system H protein: ABAZ39_04640.

## Further reactions
* 2-Oxoglutarate + Thiamin diphosphate => 3-Carboxy-1-hydroxypropyl-ThPP. 2-Oxoglutarate + Thiamin diphosphate <=> 3-Carboxy-1-hydroxypropyl-ThPP + CO2 (R00621, EC 1.2.4.2). Catalysed by 2-oxoglutarate dehydrogenase E1 component: sucA (ABAZ39_12220), ABAZ39_30380.
* 3-Carboxy-1-hydroxypropyl-ThPP + Enzyme N6-(lipoyl)lysine <=> [Dihydrolipoyllysine-residue succinyltransferase] S-succinyldihydrolipoyllysine + Thiamin diphosphate (R03316, EC 1.2.4.2). Catalysed by 2-oxoglutarate dehydrogenase E1 component: sucA, ABAZ39_30380.
* [Dihydrolipoyllysine-residue succinyltransferase] S-glutaryldihydrolipoyllysine => Enzyme N6-(dihydrolipoyl)lysine + Glutaryl-CoA. Glutaryl-CoA + Enzyme N6-(dihydrolipoyl)lysine <=> CoA + [Dihydrolipoyllysine-residue succinyltransferase] S-glutaryldihydrolipoyllysine (R02571, EC 2.3.1.61). Catalysed by 2-oxoglutarate dehydrogenase E2 component (dihydrolipoamide succinyltransferase): ABAZ39_12225.
* [Dihydrolipoyllysine-residue succinyltransferase] S-succinyldihydrolipoyllysine => Succinyl-CoA + Enzyme N6-(dihydrolipoyl)lysine. Succinyl-CoA + Enzyme N6-(dihydrolipoyl)lysine <=> CoA + [Dihydrolipoyllysine-residue succinyltransferase] S-succinyldihydrolipoyllysine (R02570, EC 2.3.1.61). Catalysed by 2-oxoglutarate dehydrogenase E2 component (dihydrolipoamide succinyltransferase): ABAZ39_12225.

## Modules complete in this genome
* Glycine cleavage system (M00621)
* Pyruvate oxidation, pyruvate => acetyl-CoA (M00307)
* Lipoic acid biosynthesis, plants and bacteria, octanoyl-ACP => dihydrolipoyl-E2/H (M00881)
